# Biosynthesis of various siderophores - Moritella viscosa
KEGG pathway mvs00975
Organism: Moritella viscosa (Prokaryotes > Bacteria > other Gammaproteobacteria > Moritella)
Genes are placed on KEGG's reference pathway by orthology. The organism may not use every step.
Class: Metabolism > Biosynthesis of other secondary metabolites

[Reactions]
N6-Hydroxy-L-lysine => N6-Acetyl-N6-hydroxy-L-lysine. Acetyl-CoA + N6-Hydroxy-L-lysine <=> CoA + N6-Acetyl-N6-hydroxy-L-lysine (R03168, EC 2.3.1.102). Catalysed by acetyl CoA:N6-hydroxylysine acetyl transferase: iucB (MVIS_0634).
Links L-Aspartate 4-semialdehyde and L-2,4-Diaminobutanoate. L-Glutamate + L-Aspartate 4-semialdehyde <=> 2-Oxoglutarate + L-2,4-Diaminobutanoate (R06977, EC 2.6.1.76). Catalysed by diaminobutyrate-2-oxoglutarate transaminase: rhbA (MVIS_2443).
Links L-2,4-Diaminobutanoate and 1,3-Diaminopropane. L-2,4-Diaminobutanoate <=> 1,3-Diaminopropane + CO2 (R07650, EC 4.1.1.86). Catalysed by L-2,4-diaminobutyrate decarboxylase: MVIS_2446.

[Other genes on the map]
MVIS_1112: siderophore biosynthesis protein, IucA/IucC family [K28704; EC 6.3.2.-]
